One subsystem of phaeogem Ectocarpus subulatus, a genome-scale metabolic model of Ectocarpus subulatus: 6 reactions and 9 genes.

1. L-Arginine amidinohydrolase
   H2O + L-arginine <=> urea + L-ornithine  (cytosol)
   Genes: (EsuBft133_32) or (EsuBft112_25)

2. Ornithine--oxo-glutarate aminotransferase
   L-ornithine + 2-oxoglutarate <=> L-glutamate + L-glutamate-5-semialdehyde  (cytosol)
   Genes: EsuBft610_5

3. ATP:L-glutamate 5-phosphotransferase
   L-glutamate + ATP => γ-L-glutamyl 5-phosphate + ADP  (cytosol)
   Genes: (EsuBft1017_6) or (EsuBft1740_4) or (EsuBft1017_7) or (EsuBft53_11)

4. L-Glutamate-5-semialdehyde:NADP+ 5-oxidoreductase (phosphorylationg)
   γ-L-glutamyl 5-phosphate + NADPH + H+ => L-glutamate-5-semialdehyde + phosphate + NADP+  (cytosol)
   Genes: (EsuBft1017_6) or (EsuBft1017_7)

5. L-glutamate 5-semialdehyde dehydratase (spontaneous)
   H+ + H2O + (S)-1-pyrroline-5-carboxylate <=> L-glutamate-5-semialdehyde  (cytosol)

6. RXN-14903
   an electron-transfer quinone + L-proline => an electron-transfer quinol + H+ + (S)-1-pyrroline-5-carboxylate  (cytosol)
   Genes: (EsuBft1784_3) or (EsuBft1784_2)

Genes: EsuBft133_32, EsuBft112_25, EsuBft1017_6, EsuBft1740_4, EsuBft1017_7, EsuBft53_11, EsuBft610_5, EsuBft1784_3, EsuBft1784_2

Subsystem: L-Ndelta-acetylornithine biosynthesis